Valine, leucine and isoleucine biosynthesis - Rhodocyclaceae bacterium Thauera-like
KEGG pathway rbh00290
Organism: Rhodocyclaceae bacterium Thauera-like (Prokaryotes > Bacteria > Betaproteobacteria > unclassified Rhodocyclaceae)
The steps and any description are KEGG's general ones. This genome's genes are matched to them by orthology.
Class: Metabolism > Amino acid metabolism

## Valine/isoleucine biosynthesis, pyruvate => valine / 2-oxobutanoate => isoleucine (module M00019, complete in this genome)
1. Pyruvate => (S)-2-Acetolactate. (S)-2-Acetolactate + CO2 <=> 2 Pyruvate (R00226, EC 2.2.1.6). Catalysed by acetolactate synthase I/II/III large subunit: B4966_04270, B4966_06100; acetolactate synthase I/III small subunit: B4966_04275, B4966_06095.
2. (S)-2-Acetolactate <=> 3-Hydroxy-3-methyl-2-oxobutanoic acid (R05071, EC 1.1.1.86). Catalysed by ketol-acid reductoisomerase: B4966_06090.
3. 3-Hydroxy-3-methyl-2-oxobutanoic acid <=> (R)-2,3-Dihydroxy-3-methylbutanoate. (R)-2,3-Dihydroxy-3-methylbutanoate + NADP+ <=> 3-Hydroxy-3-methyl-2-oxobutanoic acid + NADPH + H+ (R04440, EC 1.1.1.86). Catalysed by ketol-acid reductoisomerase: B4966_06090.
Alternative to steps 2-3: (S)-2-Acetolactate => (R)-2,3-Dihydroxy-3-methylbutanoate. (R)-2,3-Dihydroxy-3-methylbutanoate + NADP+ <=> (S)-2-Acetolactate + NADPH + H+ (R04439, EC 1.1.1.86). Catalysed by ketol-acid reductoisomerase: B4966_06090.
4. (R)-2,3-Dihydroxy-3-methylbutanoate => 3-Methyl-2-oxobutanoic acid. (R)-2,3-Dihydroxy-3-methylbutanoate <=> 3-Methyl-2-oxobutanoic acid + H2O (R04441, EC 4.2.1.9). Catalysed by dihydroxy-acid dehydratase: B4966_00895.
5. 3-Methyl-2-oxobutanoic acid => L-Valine. L-Valine + 2-Oxoglutarate <=> 3-Methyl-2-oxobutanoic acid + L-Glutamate (R01214, EC 2.6.1.42). Catalysed by branched-chain amino acid aminotransferase: B4966_03440.
6. New starting compound: 2-Oxobutanoate => (S)-2-Aceto-2-hydroxybutanoate. Pyruvate + 2-Oxobutanoate <=> (S)-2-Aceto-2-hydroxybutanoate + CO2 (R08648, EC 2.2.1.6). Catalysed by acetolactate synthase I/II/III large subunit: B4966_04270, B4966_06100; acetolactate synthase I/III small subunit: B4966_04275, B4966_06095.
7. (S)-2-Aceto-2-hydroxybutanoate <=> (R)-3-Hydroxy-3-methyl-2-oxopentanoate (R05069, EC 1.1.1.86). Catalysed by ketol-acid reductoisomerase: B4966_06090.
8. (R)-3-Hydroxy-3-methyl-2-oxopentanoate <=> (R)-2,3-Dihydroxy-3-methylpentanoate. (R)-2,3-Dihydroxy-3-methylpentanoate + NADP+ <=> (R)-3-Hydroxy-3-methyl-2-oxopentanoate + NADPH + H+ (R05068, EC 1.1.1.86). Catalysed by ketol-acid reductoisomerase: B4966_06090.
9. (R)-2,3-Dihydroxy-3-methylpentanoate => (S)-3-Methyl-2-oxopentanoic acid. (R)-2,3-Dihydroxy-3-methylpentanoate <=> (S)-3-Methyl-2-oxopentanoic acid + H2O (R05070, EC 4.2.1.9). Catalysed by dihydroxy-acid dehydratase: B4966_00895.
10. (S)-3-Methyl-2-oxopentanoic acid => L-Isoleucine. L-Isoleucine + 2-Oxoglutarate <=> (S)-3-Methyl-2-oxopentanoic acid + L-Glutamate (R02199, EC 2.6.1.42). Catalysed by branched-chain amino acid aminotransferase: B4966_03440.

## Leucine biosynthesis, 2-oxoisovalerate => 2-oxoisocaproate (module M00432, complete in this genome)
1. 3-Methyl-2-oxobutanoic acid + Acetyl-CoA => alpha-Isopropylmalate. alpha-Isopropylmalate + CoA <=> Acetyl-CoA + 3-Methyl-2-oxobutanoic acid + H2O (R01213, EC 2.3.3.13). Catalysed by 2-isopropylmalate synthase: B4966_13940, B4966_06080.
2. alpha-Isopropylmalate <=> (2R,3S)-3-Isopropylmalate. alpha-Isopropylmalate <=> 2-Isopropylmaleate + H2O (R03968, EC 4.2.1.33). Catalysed by 3-isopropylmalate/(R)-2-methylmalate dehydratase large subunit: B4966_04295; 3-isopropylmalate/(R)-2-methylmalate dehydratase small subunit: B4966_04300. Then: (2R,3S)-3-Isopropylmalate <=> 2-Isopropylmaleate + H2O (R04001, EC 4.2.1.33). Catalysed by 3-isopropylmalate/(R)-2-methylmalate dehydratase large subunit: B4966_04295; 3-isopropylmalate/(R)-2-methylmalate dehydratase small subunit: B4966_04300.
3. (2R,3S)-3-Isopropylmalate => 4-Methyl-2-oxopentanoate. (2R,3S)-3-Isopropylmalate + NAD+ <=> (2S)-2-Isopropyl-3-oxosuccinate + NADH + H+ (R04426, EC 1.1.1.85). Catalysed by 3-isopropylmalate dehydrogenase: B4966_04305. Then: 4-Methyl-2-oxopentanoate + CO2 <=> (2S)-2-Isopropyl-3-oxosuccinate (R01652). Non-enzymatic.

## Isoleucine biosynthesis, pyruvate => 2-oxobutanoate (module M00535, partly present)
1. Pyruvate => (R)-2-Methylmalate. Reaction R07399. No gene is listed for this step.
2. (R)-2-Methylmalate => 2-Methylmaleate. (R)-2-Methylmalate <=> 2-Methylmaleate + H2O (R03896, EC 4.2.1.35). Catalysed by 3-isopropylmalate/(R)-2-methylmalate dehydratase large subunit: B4966_04295; 3-isopropylmalate/(R)-2-methylmalate dehydratase small subunit: B4966_04300.
3. 2-Methylmaleate => D-erythro-3-Methylmalate. 2-Methylmaleate + H2O <=> D-erythro-3-Methylmalate (R03898, EC 4.2.1.35). Catalysed by 3-isopropylmalate/(R)-2-methylmalate dehydratase large subunit: B4966_04295; 3-isopropylmalate/(R)-2-methylmalate dehydratase small subunit: B4966_04300.
4. D-erythro-3-Methylmalate => 2-Oxobutanoate. 2-Oxobutanoate + CO2 + NADH + H+ <=> D-erythro-3-Methylmalate + NAD+ (R00994, EC 1.1.1.85). Catalysed by 3-isopropylmalate dehydrogenase: B4966_04305.

## Further reactions
L-Threonine => 2-Oxobutanoate. L-Threonine <=> 2-Oxobutanoate + Ammonia (R00996, EC 4.3.1.19). Catalysed by threonine dehydratase: B4966_05290, B4966_14345.
3-Methyl-2-oxobutanoic acid <=> L-Valine. L-Valine + Pyruvate <=> 3-Methyl-2-oxobutanoic acid + L-Alanine (R01215, EC 2.6.1.66). Catalysed by alanine-synthesizing transaminase: B4966_05335.
3-Methyl-2-oxobutanoic acid => L-Valine. L-Valine + H2O + NAD+ <=> 3-Methyl-2-oxobutanoic acid + Ammonia + NADH + H+ (R01434, EC 1.4.1.9). Catalysed by leucine dehydrogenase: B4966_03330.
(S)-3-Methyl-2-oxopentanoic acid => L-Isoleucine. L-Isoleucine + NAD+ + H2O <=> (S)-3-Methyl-2-oxopentanoic acid + Ammonia + NADH + H+ (R02196, EC 1.4.1.9). Catalysed by leucine dehydrogenase: B4966_03330.
L-Leucine <=> 4-Methyl-2-oxopentanoate. L-Leucine + H2O + NAD+ <=> 4-Methyl-2-oxopentanoate + Ammonia + NADH + H+ (R01088, EC 1.4.1.9). Catalysed by leucine dehydrogenase: B4966_03330.
L-Leucine <=> 4-Methyl-2-oxopentanoate. L-Leucine + 2-Oxoglutarate <=> 4-Methyl-2-oxopentanoate + L-Glutamate (R01090, EC 2.6.1.42). Catalysed by branched-chain amino acid aminotransferase: B4966_03440.

## Modules complete in this genome
Valine/isoleucine biosynthesis, pyruvate => valine / 2-oxobutanoate => isoleucine (M00019)
Isoleucine biosynthesis, threonine => 2-oxobutanoate => isoleucine (M00570)
Leucine biosynthesis, 2-oxoisovalerate => 2-oxoisocaproate (M00432)
